Oxidoreductases: acting on the CH-OH group of donors (EC 1.1) in the metabolic network rhea_RAT of Rattus norvegicus (Rat)

- (S)-2-hydroxy-acid oxidase: H(+) + oxalate + H2O2 <=> glyoxylate + O2 + H2O [generic compartment 1]. Genes: Hao1. EC 1.1.3.15, 1.2.3.5
- (S)-2-hydroxy-acid oxidase: glycolate + O2 <=> glyoxylate + H2O2 [generic compartment 1]. Genes: Hao1. EC 1.1.3.15
- phosphogluconate dehydrogenase (NADP(+)-dependent, decarboxylating): NADP(+) + 6-phospho-D-gluconate <=> NADPH + CO2 + D-ribulose 5-phosphate [generic compartment 1]. Genes: Pgd. EC 1.1.1.44
- cholest-5-ene-3beta,7alpha-diol 3beta-dehydrogenase: NADH + H(+) + 7alpha-hydroxycholest-4-en-3-one <=> 7alpha-hydroxycholesterol + NAD(+) [generic compartment 1]. Genes: Hsd3b7. EC 1.1.1.181
- L-lactate dehydrogenase: NADH + H(+) + pyruvate <=> NAD(+) + (S)-lactate [generic compartment 1]. Genes: Ldha or Ldhb or Ldh-3. EC 1.1.1.27
- phosphoglycerate dehydrogenase: NADH + H(+) + 3-phosphooxypyruvate <=> NAD(+) + (2R)-3-phosphoglycerate [generic compartment 1]. Genes: Phgdh. EC 1.1.1.95
- aldose reductase: 9-cis-retinol + NADP(+) <=> 9-cis-retinal + NADPH + H(+) [generic compartment 1]. Genes: Akr1b1. EC 1.1.1.21
- 15-hydroxyprostaglandin dehydrogenase (NAD(+)): NADH + 15-oxoprostaglandin E2 + H(+) <=> NAD(+) + prostaglandin E2 [generic compartment 1]. Genes: Hpgd. EC 1.1.1.141
- 15-hydroxyprostaglandin-D dehydrogenase (NADP(+)): prostaglandin D2 + NADP(+) <=> 15-oxoprostaglandin D2 + NADPH + H(+) [generic compartment 1]. Genes: Cbr1. EC 1.1.1.196
- farnesol dehydrogenase: NADP(+) + (2E,6E)-farnesol <=> (2E,6E)-farnesal + NADPH + H(+) [generic compartment 1]. Genes: Akr1c8. EC 1.1.1.216
- allyl-alcohol dehydrogenase: NADP(+) + allyl alcohol <=> NADPH + H(+) + acrolein [generic compartment 1]. Genes: Akr1a1 or Akr1b1. EC 1.1.1.54, 1.1.1.21
- NADH + H(+) + 11-dehydrocorticosterone <=> NAD(+) + corticosterone [generic compartment 1]. Genes: Hsd11b2. EC 1.1.1, 1.1.1.-
- omega-hydroxydecanoate dehydrogenase: NADH + H(+) + 10-oxodecanoate <=> NAD(+) + 10-hydroxydecanoate [generic compartment 1]. Genes: Adh7. EC 1.1.1.66
- 15-hydroxyicosatetraenoate dehydrogenase: NADH + H(+) + 15-oxo-(5Z,8Z,11Z,13E)-eicosatetraenoate <=> NAD(+) + (15S)-hydroxy-(5Z,8Z,11Z,13E)-eicosatetraenoate [generic compartment 1]. Genes: Hpgd. EC 1.1.1.232
- 3beta-hydroxysteroid 3-dehydrogenase: NADP(+) + 4alpha-methyl-5alpha-cholest-7-en-3beta-ol <=> NADPH + H(+) + 4alpha-methyl-5alpha-cholest-7-en-3-one [generic compartment 1]. Genes: Hsd17b7. EC 1.1.1.270
- alcohol dehydrogenase: NADP(+) + S-(hydroxymethyl)glutathione <=> NADPH + H(+) + S-formylglutathione [generic compartment 1]. Genes: Adh5. EC 1.1.1.1, 1.1.1.284
- 3beta-hydroxysteroid 3-dehydrogenase: 4alpha-methylzymosterol + NADP(+) <=> NADPH + 3-dehydro-4alpha-methylzymosterol + H(+) [generic compartment 1]. Genes: Hsd17b7. EC 1.1.1.270
- cholest-5-ene-3beta,7alpha-diol 3beta-dehydrogenase: 7alpha,25-dihydroxy-4-cholesten-3-one + NADH + H(+) <=> NAD(+) + 7alpha,25-dihydroxycholesterol [generic compartment 1]. Genes: Hsd3b7. EC 1.1.1.181
- 17beta-estradiol 17-dehydrogenase: 11beta-hydroxyandrost-4-ene-3,17-dione + NADPH + H(+) <=> 11beta,17beta-dihydroxyandrost-4-ene-3-one + NADP(+) [generic compartment 1]. Genes: Hsd17b3. EC 1.1.1.62
- alcohol dehydrogenase: NADH + H(+) + hexanal <=> NAD(+) + hexan-1-ol [generic compartment 1]. Genes: Adh7. EC 1.1.1.1
- isocitrate dehydrogenase (NAD(+)): NADH + 2-oxoglutarate + CO2 <=> NAD(+) + D-threo-isocitrate [generic compartment 1]. Genes: Idh3a. EC 1.1.1.41
- very-long-chain 3-oxoacyl-CoA reductase: NADP(+) + (3R)-hydroxy-(7Z,10Z,13Z,16Z)-docosatetraenoyl-CoA <=> NADPH + H(+) + (7Z,10Z,13Z,16Z)-3-oxodocosatetraenoyl-CoA [generic compartment 1]. Genes: Hsd17b12. EC 1.1.1.330
- S-(hydroxymethyl)glutathione dehydrogenase: S-nitrosoglutathione + NADH + H(+) <=> NAD(+) + S-(hydroxysulfenamide)glutathione [generic compartment 1]. Genes: Adh5. EC 1.1.1.284
- 3beta-hydroxysteroid 3-dehydrogenase: NADP(+) + 4alpha-methyl-5alpha-cholest-8-en-3beta-ol <=> NADPH + H(+) + 4alpha-methyl-5alpha-cholest-8-en-3-one [generic compartment 1]. Genes: Hsd17b7. EC 1.1.1.270
- 3beta-hydroxysteroid 3-dehydrogenase: NADP(+) + 5alpha-cholest-8-en-3beta-ol <=> NADPH + H(+) + 5alpha-cholest-8-en-3-one [generic compartment 1]. Genes: Hsd17b7. EC 1.1.1.270
- 3beta-hydroxy-Delta(5)-steroid dehydrogenase: NADH + H(+) + pregn-5-ene-3,20-dione <=> NAD(+) + pregnenolone [generic compartment 1]. Genes: Hsd3b1. EC 1.1.1.145
- prostaglandin-F synthase: prostaglandin F2alpha + NADP(+) <=> NADPH + H(+) + prostaglandin H2 [generic compartment 1]. Genes: Akr1b1 or Akr1b7. EC 1.1.1.188
- 3alpha-(17beta)-hydroxysteroid dehydrogenase (NAD(+)): NADH + H(+) + 5alpha-androstan-3,17-dione <=> 17beta-hydroxy-5alpha-androstan-3-one + NAD(+) [generic compartment 1]. Genes: Dhrs9 or Hsd17b2 or Hsd17b8 or Hsd17b10. EC 1.1.1.239, 1.1.1.62
- NADH + 11beta,17alpha-dihydroxypregn-4-ene-3,20,21-trione + H(+) <=> NAD(+) + cortisol [generic compartment 1]. Genes: Hsd17b10. EC 1.1.1.150, 1.1.1.51
- 21-hydroxysteroid dehydrogenase (NAD(+)): NADH + H(+) + 17alpha-hydroxypregn-4-en-3,11,20-trione-21-al <=> NAD(+) + cortisone [generic compartment 1]. Genes: Hsd17b10. EC 1.1.1.150
- 17beta-estradiol 17-dehydrogenase: 17beta-hydroxy-5alpha-androstan-3-one + NADP(+) <=> NADPH + H(+) + 5alpha-androstan-3,17-dione [generic compartment 1]. Genes: Hsd17b3. EC 1.1.1.62, 1.1.1.64
- 20alpha-hydroxysteroid dehydrogenase: NADP(+) + 20beta-dihydrocorticosterone <=> NADPH + H(+) + corticosterone [generic compartment 1]. Genes: Cbr1. EC 1.1.1.149
- NADP(+) + pyridine 3-methanol <=> NADPH + H(+) + pyridine-3-carbaldehyde [generic compartment 1]. Genes: Akr1a1 or Akr1b1. EC 1.1.1.19, 1.1.1.2, 1.1.1.21
- alcohol dehydrogenase: NADH + H(+) + 12-oxododecanoate <=> NAD(+) + 12-hydroxydodecanoate [generic compartment 1]. Genes: Adh7. EC 1.1.1.1
- carbonyl reductase (NADPH): 5beta-androstane-3alpha,17beta-diol + NADP(+) <=> 5beta-dihydrotestosterone + NADPH + H(+) [generic compartment 1]. Genes: Dhrs4. EC 1.1.1.184
- 11beta-hydroxysteroid dehydrogenase: 7beta-hydroxycholesterol + NADP(+) <=> NADPH + 7-oxocholesterol + H(+) [generic compartment 1]. Genes: Hsd11b1. EC 1.1.1.146
- NADP(+) + prostaglandin E2 <=> NADPH + 15-oxoprostaglandin E2 + H(+) [generic compartment 1]. Genes: Cbr1. EC 1.1.1.141, 1.1.1.197
- (S)-2-hydroxy-acid oxidase: 2-hydroxyhexanoate + O2 <=> 2-oxohexanoate + H2O2 [generic compartment 1]. Genes: Hao2. EC 1.1.3.15
- NADH + H(+) + 1,4-benzoquinone <=> NAD(+) + hydroquinone [generic compartment 1]. Genes: Adh4. EC 1.1.1.328, 1.11.1.1, 1.6.5.2
- alcohol dehydrogenase: NADH + H(+) + 16-oxohexadecanoate <=> NAD(+) + 16-hydroxyhexadecanoate [generic compartment 1]. Genes: Adh7. EC 1.1.1.1
- carbonyl reductase (NADPH): NADP(+) + menadiol <=> NADPH + H(+) + menadione [generic compartment 1]. Genes: Cbr1. EC 1.1.1.184
- 11beta-hydroxysteroid dehydrogenase: NADH + H(+) + androst-4-ene-3,11,17-trione <=> 11beta-hydroxyandrost-4-ene-3,17-dione + NAD(+) [generic compartment 1]. Genes: Hsd11b2. EC 1.1.1.146
- 13-cis-retinol + NADP(+) <=> 13-cis-retinal + NADPH + H(+) [generic compartment 1]. Genes: Akr1b1. EC 1.1.1.105, 1.1.1.2
- succinic semialdehyde reductase: NADP(+) + 4-hydroxybutanoate <=> NADPH + succinate semialdehyde + H(+) [generic compartment 1]. Genes: Akr7a2. EC 1.1.1.n11
- 3-hydroxyisobutyrate dehydrogenase: NADH + H(+) + 2-methyl-3-oxopropanoate <=> 3-hydroxy-2-methylpropanoate + NAD(+) [generic compartment 1]. Genes: Hibadh. EC 1.1.1.31
- hydroxymethylglutaryl-CoA reductase (NADPH): (3S)-3-hydroxy-3-methylglutaryl-CoA + 2 NADPH + 2 H(+) <=> CoA + (R)-mevalonate + 2 NADP(+) [generic compartment 1]. Genes: Hmgcr. EC 1.1.1.34
- 3(or 17)alpha-hydroxysteroid dehydrogenase: NADH + H(+) + 5alpha-androstan-3,17-dione <=> NAD(+) + androsterone [generic compartment 1]. Genes: Hsd17b6 or Dhrs9 or Rdh16 or Akr1c2. EC 1.1.1.209, 1.1.1.105, 1.1.1.239
- 3(or 17)alpha-hydroxysteroid dehydrogenase: NADP(+) + androsterone <=> NADPH + H(+) + 5alpha-androstan-3,17-dione [generic compartment 1]. Genes: Akr1c2. EC 1.1.1.209
- alcohol dehydrogenase: NADH + 13-cis-retinal + H(+) <=> 13-cis-retinol + NAD(+) [generic compartment 1]. Genes: Rdh16. EC 1.1.1.1
- S-(hydroxymethyl)glutathione dehydrogenase: NADH + H(+) + S-formylglutathione <=> NAD(+) + S-(hydroxymethyl)glutathione [generic compartment 1]. Genes: Adh5. EC 1.1.1.284, 1.1.1.1
- alcohol dehydrogenase (NADP(+)): (R)-mevalonate + NADP(+) <=> NADPH + H(+) + (R)-mevaldate [generic compartment 1]. Genes: Akr1a1. EC 1.1.1.2
- 7alpha-hydroxysteroid dehydrogenase: 3alpha,12alpha-dihydroxy-7-oxo-5beta-cholanate + NADH + H(+) <=> cholate + NAD(+) [generic compartment 1]. Genes: Hsd17b10. EC 1.1.1.159
- 11-cis-retinol dehydrogenase: NADH + 11-cis-retinal + H(+) <=> 11-cis-retinol + NAD(+) [generic compartment 1]. Genes: Rdh16. EC 1.1.1.315
- 20alpha-hydroxysteroid dehydrogenase: 17alpha-hydroxyprogesterone + NADPH + H(+) <=> NADP(+) + (17R,20S)-17,20-dihydroxypregn-4-en-3-one [generic compartment 1]. Genes: Akr1c3. EC 1.1.1.149
- testosterone 17beta-dehydrogenase (NADP(+)): NADP(+) + androst-5-en-3beta,17beta-diol <=> NADPH + H(+) + 3beta-hydroxyandrost-5-en-17-one [generic compartment 1]. Genes: Hsd17b3. EC 1.1.1.64, 1.1.1.62
- 11beta-hydroxysteroid dehydrogenase: NADP(+) + corticosterone <=> NADPH + H(+) + 11-dehydrocorticosterone [generic compartment 1]. Genes: Hsd11b1. EC 1.1.1.146
- 5beta-pregnan-3,20-dione + NADPH + H(+) <=> NADP(+) + 3alpha-hydroxy-5beta-pregnan-20-one [generic compartment 1]. Genes: Dhrs4. EC 1.1.1.149, 1.1.1.209, 1.1.1.213, 1.1.1.357
- NADH + H(+) + 5alpha-androstan-3,17-dione <=> NAD(+) + 3beta-hydroxy-5alpha-androstan-17-one [generic compartment 1]. Genes: Hsd17b6. EC 1.1.1.210, 1.1.1.357, 1.1.1.50, 1.1.1.51
- 3beta-hydroxy-Delta(5)-steroid dehydrogenase: NADH + H(+) + androst-5-ene-3,17-dione <=> NAD(+) + 3beta-hydroxyandrost-5-en-17-one [generic compartment 1]. Genes: Hsd3b1. EC 1.1.1.145
- 7alpha-hydroxysteroid dehydrogenase: NADH + H(+) + 7-oxolithocholate <=> NAD(+) + chenodeoxycholate [generic compartment 1]. Genes: Hsd17b10. EC 1.1.1.159
- 3beta-hydroxysteroid 3-dehydrogenase: NADP(+) + zymosterol <=> NADPH + H(+) + zymosterone [generic compartment 1]. Genes: Hsd17b7. EC 1.1.1.270
- 20alpha-hydroxysteroid dehydrogenase: 17alpha-hydroxyprogesterone + NADH + H(+) <=> NAD(+) + (17R,20S)-17,20-dihydroxypregn-4-en-3-one [generic compartment 1]. Genes: Akr1c3. EC 1.1.1.149
- alcohol dehydrogenase: NADH + an aldehyde <=> NAD(+) + a primary alcohol [generic compartment 1]. Genes: Adh1c or Adh6 or Adh7 or Adh5. EC 1.1.1.1
- alcohol dehydrogenase: a secondary alcohol + NAD(+) <=> NADH + a ketone [generic compartment 1]. Genes: Adh1c or Adh6 or Adh5. EC 1.1.1.1
- aldose reductase: an aldose + NADPH <=> an alditol + NADP(+) [generic compartment 1]. Genes: Akr1b1 or Akr1b7. EC 1.1.1.21
- NADP(+) + a primary alcohol <=> NADPH + an aldehyde [generic compartment 1]. Genes: Akr1a1 or Cbr1 or Kcnab1. EC 1.1.1.2, 1.1.1.71
- 15-hydroxyprostaglandin dehydrogenase (NAD(+)): 15-oxoprostaglandin E1 + NADH + H(+) <=> NAD(+) + prostaglandin E1 [generic compartment 1]. Genes: Hpgd. EC 1.1.1.141
- (S)-2-hydroxy-acid oxidase: a 2-oxocarboxylate + H2O2 <=> a (2S)-2-hydroxycarboxylate + O2 [generic compartment 1]. Genes: Hao1 or Hao2. EC 1.1.3.15
- 3-oxoacyl-[acyl-carrier-protein] reductase: a 3-oxoacyl-[ACP] + NADPH <=> a (3R)-hydroxyacyl-[ACP] + NADP(+) [generic compartment 1]. Genes: Cbr4 or Fasn. EC 1.1.1.100
- glycerol-3-phosphate dehydrogenase: sn-glycerol 3-phosphate + a quinone <=> a quinol + dihydroxyacetone phosphate [generic compartment 1]. Genes: Gpd2. EC 1.1.5.3
- carbonyl reductase (NADPH): a secondary alcohol + NADP(+) <=> a ketone + NADPH [generic compartment 1]. Genes: Cbr1 or Kcnab1 or Dhrs4 or Cbr3. EC 1.1.1.184
- 3-hydroxyacyl-CoA dehydrogenase: NADH + a 3-oxoacyl-CoA <=> NAD(+) + a (3S)-3-hydroxyacyl-CoA [generic compartment 1]. Genes: Hsd17b10 or Ehhadh or Hadh. EC 1.1.1.35
- (3R)-hydroxyacyl-CoA dehydrogenase: NADH + a 3-oxoacyl-CoA <=> NAD(+) + a (3R)-3-hydroxyacyl-CoA [generic compartment 1]. Genes: Hsd17b8 or Hsd17b4. EC 1.1.1.n12
- 3beta-hydroxysteroid-4alpha-carboxylate 3-dehydrogenase (decarboxylating): NADP(+) + 4alpha-carboxyzymosterol <=> NADPH + CO2 + zymosterone [generic compartment 1]. Genes: Nsdhl. EC 1.1.1.170
- 3beta-hydroxysteroid-4alpha-carboxylate 3-dehydrogenase (decarboxylating): a 3beta-hydroxysteroid-4alpha-carboxylate + NADP(+) <=> a 3-oxosteroid + NADPH + CO2 [generic compartment 1]. Genes: Nsdhl. EC 1.1.1.170
- 3alpha-hydroxysteroid 3-dehydrogenase (Si-specific): NADH + a 3-oxosteroid <=> NAD(+) + a 3alpha-hydroxysteroid [generic compartment 1]. Genes: Akr1c14. EC 1.1.1.50
- 3alpha-hydroxysteroid 3-dehydrogenase (Si-specific): NADP(+) + a 3alpha-hydroxysteroid <=> a 3-oxosteroid + NADPH [generic compartment 1]. Genes: Akr1c14. EC 1.1.1.50
- NADP(+) + (3R)-hydroxy-(8Z,11Z,14Z)-eicosatrienoyl-CoA <=> NADPH + 3-oxo-(8Z,11Z,14Z)-eicosatrienoyl-CoA + H(+) [generic compartment 1]. Genes: Hsd17b12. EC 1.1.1.-
- 3-oxoacyl-[acyl-carrier-protein] reductase: NADP(+) + (3R)-hydroxy-(7Z,10Z,13Z,16Z,19Z)-docosapentaenoyl-CoA <=> NADPH + H(+) + 3-oxo-(7Z,10Z,13Z,16Z,19Z)-docosapentaenoyl-CoA [generic compartment 1]. Genes: Hsd17b12. EC 1.1.1.100
- 15-hydroxyprostaglandin dehydrogenase (NAD(+)): prostaglandin A1 + NAD(+) <=> NADH + 15-oxo-prostaglandin A1 + H(+) [generic compartment 1]. Genes: Hpgd. EC 1.1.1.141
- 3beta-hydroxysteroid-4alpha-carboxylate 3-dehydrogenase (decarboxylating): NADP(+) + 4alpha-carboxy-4beta-methyl-5alpha-cholest-8-en-3beta-ol <=> NADPH + CO2 + 4alpha-methyl-5alpha-cholest-8-en-3-one [generic compartment 1]. Genes: Nsdhl. EC 1.1.1.170
- 3beta-hydroxysteroid-4alpha-carboxylate 3-dehydrogenase (decarboxylating): NADP(+) + 4alpha-carboxy-5alpha-cholest-8-ene-3beta-ol <=> NADPH + CO2 + 5alpha-cholest-8-en-3-one [generic compartment 1]. Genes: Nsdhl. EC 1.1.1.170
- 3beta-hydroxysteroid-4alpha-carboxylate 3-dehydrogenase (decarboxylating): NADH + CO2 + zymosterone <=> NAD(+) + 4alpha-carboxyzymosterol [generic compartment 1]. Genes: Nsdhl. EC 1.1.1.170
- 3beta-hydroxysteroid-4alpha-carboxylate 3-dehydrogenase (decarboxylating): NADH + CO2 + 4alpha-methyl-5alpha-cholest-8-en-3-one <=> NAD(+) + 4alpha-carboxy-4beta-methyl-5alpha-cholest-8-en-3beta-ol [generic compartment 1]. Genes: Nsdhl. EC 1.1.1.170
- 3beta-hydroxysteroid-4alpha-carboxylate 3-dehydrogenase (decarboxylating): NADH + CO2 + 5alpha-cholest-8-en-3-one <=> NAD(+) + 4alpha-carboxy-5alpha-cholest-8-ene-3beta-ol [generic compartment 1]. Genes: Nsdhl. EC 1.1.1.170
- all-trans-retinol dehydrogenase (NAD(+)): all-trans-retinol--[retinol-binding protein] + NAD(+) <=> all-trans-retinal--[retinol-binding protein] + NADH [generic compartment 1]. Genes: Hsd17b6 or Rdh16 or Rdh7. EC 1.1.1.105
- very-long-chain 3-oxoacyl-CoA reductase: NADP(+) + a (3R)-3-hydroxyacyl-CoA <=> NADPH + a very-long-chain 3-oxoacyl-CoA [generic compartment 1]. Genes: Hsd17b12. EC 1.1.1.330
- long-chain-3-hydroxyacyl-CoA dehydrogenase: a long-chain 3-oxo-fatty acyl-CoA + NADH <=> NAD(+) + a (3S)-3-hydroxyacyl-CoA [generic compartment 1]. Genes: Hadha. EC 1.1.1.211
- testosterone 17beta-dehydrogenase (NADP(+)): 17beta-hydroxyandrost-4-ene-3,11-dione + NADP(+) <=> NADPH + H(+) + androst-4-ene-3,11,17-trione [generic compartment 1]. Genes: Akr1d1 or Hsd17b3. EC 1.1.1.64
- 3beta-hydroxy-Delta(5)-steroid dehydrogenase: NADH + H(+) + 17beta-hydroxy-androst-5-en-3-one <=> NAD(+) + androst-5-en-3beta,17beta-diol [generic compartment 1]. Genes: Hsd3b1. EC 1.1.1.145
- alcohol dehydrogenase (NADP(+)): 3-methyl-2-butenal + NADPH + H(+) <=> NADP(+) + prenol [generic compartment 1]. Genes: Akr1b1. EC 1.1.1.2
- (S)-2-hydroxy-acid oxidase: 2-oxooctanoate + H2O2 <=> 2-hydroxyoctanoate + O2 [generic compartment 1]. Genes: Hao1 or Hao2. EC 1.1.3.15
- long-chain-3-hydroxyacyl-CoA dehydrogenase: NADH + 3-oxododecanoyl-CoA + H(+) <=> (3S)-3-hydroxydodecanoyl-CoA + NAD(+) [generic compartment 1]. Genes: Hadha. EC 1.1.1.211
- long-chain-3-hydroxyacyl-CoA dehydrogenase: 3-oxotetradecanoyl-CoA + NADH + H(+) <=> (3S)-hydroxytetradecanoyl-CoA + NAD(+) [generic compartment 1]. Genes: Hadha. EC 1.1.1.211
- 3-hydroxyacyl-CoA dehydrogenase: 2-methyl-3-oxobutanoyl-CoA + NADH + H(+) <=> (2S,3S)-3-hydroxy-2-methylbutanoyl-CoA + NAD(+) [generic compartment 1]. Genes: Hsd17b10. EC 1.1.1.35, 1.1.1.178
- IMP dehydrogenase: IMP + NAD(+) + H2O <=> XMP + NADH + H(+) [generic compartment 1]. Genes: Impdh1 or Impdh2. EC 1.1.1.205
- cholest-5-ene-3beta,7alpha-diol 3beta-dehydrogenase: (25R)-7alpha,26-dihydroxycholest-4-en-3-one + NADH + H(+) <=> (25R)-cholest-5-en-3beta,7alpha,26-triol + NAD(+) [generic compartment 1]. Genes: Hsd3b7. EC 1.1.1.181
- choline dehydrogenase: AH2 + betaine aldehyde <=> A + choline [generic compartment 1]. Genes: Chdh. EC 1.1.99.1
- 3-hydroxyacyl-CoA dehydrogenase: acetoacetyl-CoA + NADH + H(+) <=> (3S)-3-hydroxybutanoyl-CoA + NAD(+) [generic compartment 1]. Genes: Hsd17b10 or Hadh. EC 1.1.1.35, 1.1.1.178
- all-trans-retinol dehydrogenase (NAD(+)): NADH + all-trans-retinal + H(+) <=> all-trans-retinol + NAD(+) [generic compartment 1]. Genes: Hsd17b6 or Adh7 or Adh4 or Hsd17b13 or Dhrs9 or Dhrs7c or Rdh16. EC 1.1.1.105, 1.1.1.1
- NADP-retinol dehydrogenase: all-trans-retinol + NADP(+) <=> all-trans-retinal + NADPH + H(+) [generic compartment 1]. Genes: Akr1b1 or Dhrs4 or Rdh10. EC 1.1.1.300
- D-2-hydroxyglutarate dehydrogenase: AH2 + 2-oxoglutarate <=> (R)-2-hydroxyglutarate + A [generic compartment 1]. Genes: D2hgdh. EC 1.1.99.39
- 15-hydroxyprostaglandin dehydrogenase (NADP(+)): 15-oxoprostaglandin E1 + NADPH + H(+) <=> NADP(+) + prostaglandin E1 [generic compartment 1]. Genes: Cbr1. EC 1.1.1.197
- carbonyl reductase (NADPH): prostaglandin F2alpha + NADP(+) <=> NADPH + H(+) + prostaglandin E2 [generic compartment 1]. Genes: Cbr1. EC 1.1.1.184, 1.1.1.189
- isocitrate dehydrogenase (NADP(+)): NADP(+) + D-threo-isocitrate <=> 2-oxoglutarate + NADPH + CO2 [generic compartment 1]. Genes: Idh1 or Idh2. EC 1.1.1.42
- alcohol dehydrogenase: NADH + 5alpha-pregnane-3,20-dione + H(+) <=> NAD(+) + 3beta-hydroxy-5alpha-pregnane-20-one [generic compartment 1]. Genes: Dhrs9. EC 1.1.1.1
- 3beta-(or 20alpha)-hydroxysteroid dehydrogenase: 5alpha-androstane-3beta,17beta-diol + NADP(+) <=> 17beta-hydroxy-5alpha-androstan-3-one + NADPH + H(+) [generic compartment 1]. Genes: Hsd3b1 or Hsd3b5 or Hsd17b7. EC 1.1.1.210
- 3-hydroxyacyl-CoA dehydrogenase: 3-oxohexadecanoyl-CoA + NADH + H(+) <=> (3S)-hydroxyhexadecanoyl-CoA + NAD(+) [generic compartment 1]. Genes: Hsd17b10 or Hadha or Ehhadh or Hadh. EC 1.1.1.35, 1.1.1.211
- 3-oxohexadecanoyl-CoA + NADH + H(+) <=> (3R)-hydroxyhexadecanoyl-CoA + NAD(+) [generic compartment 1]. Genes: Hsd17b4. EC 1.1.1.211, 1.1.1.35
- L-gulonate 3-dehydrogenase: NADH + 3-dehydro-L-gulonate + H(+) <=> L-gulonate + NAD(+) [generic compartment 1]. Genes: Cryl1. EC 1.1.1.45
- (S)-malate dehydrogenase (NAD(+), oxaloacetate-forming): NADH + H(+) + oxaloacetate <=> (S)-malate + NAD(+) [generic compartment 1]. Genes: Mdh1 or Mdh2. EC 1.1.1.37
- malate dehydrogenase (oxaloacetate-decarboxylating) (NADP(+)): (S)-malate + NADP(+) <=> NADPH + CO2 + pyruvate [generic compartment 1]. Genes: Me1. EC 1.1.1.40
- NADH + 9-cis-retinal + H(+) <=> 9-cis-retinol + NAD(+) [generic compartment 1]. Genes: Adh7 or Adh4 or Rdh16. EC 1.1.1.315, 1.1.1.1
- 11beta-hydroxysteroid dehydrogenase: an 11beta-hydroxysteroid + NADP(+) <=> NADPH + an 11-oxosteroid [generic compartment 1]. Genes: Hsd11b1. EC 1.1.1.146
- hydroxyacid-oxoacid transhydrogenase: (R)-2-hydroxyglutarate + acetoacetate <=> (S)-3-hydroxybutanoate + 2-oxoglutarate [generic compartment 1]. Genes: Adhfe1. EC 1.1.99.24
- 1,5-anhydro-D-fructose reductase: 1,5-anhydro-D-fructose + NADPH + H(+) <=> NADP(+) + 1,5-anhydro-D-glucitol [generic compartment 1]. Genes: Akr1e2. EC 1.1.1.263
- NADH + 2-oxoglutarate + H(+) <=> (S)-2-hydroxyglutarate + NAD(+) [generic compartment 1]. Genes: Mdh1. EC 1.1.1.272, 1.1.1.399, 1.1.1.95
- L-iditol 2-dehydrogenase: NADH + keto-L-sorbose + H(+) <=> L-iditol + NAD(+) [generic compartment 1]. Genes: Sord. EC 1.1.1.14
- glucuronate reductase: L-gulonate + NADP(+) <=> aldehydo-D-glucuronate + NADPH + H(+) [generic compartment 1]. Genes: Akr1a1. EC 1.1.1.19
- alcohol dehydrogenase (NADP(+)): (E)-hex-2-en-1-ol + NADP(+) <=> (E)-hex-2-enal + NADPH + H(+) [generic compartment 1]. Genes: Akr1b1. EC 1.1.1.2
- 3beta-hydroxysteroid 3-dehydrogenase: NADP(+) + a 3beta-hydroxysteroid <=> a 3-oxosteroid + NADPH [generic compartment 1]. Genes: Hsd3b1 or Hsd3b5 or Hsd17b7. EC 1.1.1.270
- 3-oxooctanoyl-CoA + NADH + H(+) <=> (3S)-hydroxyoctanoyl-CoA + NAD(+) [generic compartment 1]. Genes: Hsd17b10 or Hadha. EC 1.1.1.35, 1.1.1.211
- (3R)-hydroxyacyl-CoA dehydrogenase: 3-oxooctanoyl-CoA + NADH + H(+) <=> (3R)-hydroxyoctanoyl-CoA + NAD(+) [generic compartment 1]. Genes: Hsd17b4. EC 1.1.1.n12
- hydroxyacid-oxoacid transhydrogenase: (R)-2-hydroxyglutarate + succinate semialdehyde <=> 2-oxoglutarate + 4-hydroxybutanoate [generic compartment 1]. Genes: Adhfe1. EC 1.1.99.24
- 11beta-hydroxysteroid dehydrogenase: NADP(+) + chenodeoxycholate <=> NADPH + H(+) + 7-oxolithocholate [generic compartment 1]. Genes: Hsd11b1. EC 1.1.1.146, 1.1.1.201
- D/L-glyceraldehyde reductase: NADP(+) + glycerol <=> D-glyceraldehyde + NADPH + H(+) [generic compartment 1]. Genes: Akr1a1 or Akr1b1. EC 1.1.1.372, 1.1.1.2, 1.1.1.19, 1.1.1.21
- D/L-glyceraldehyde reductase: NADP(+) + glycerol <=> L-glyceraldehyde + NADPH + H(+) [generic compartment 1]. Genes: Akr1a1 or Akr1b1. EC 1.1.1.372, 1.1.1.2, 1.1.1.21
- sepiapterin reductase (L-erythro-7,8-dihydrobiopterin forming): L-sepiapterin + NADPH + H(+) <=> NADP(+) + L-erythro-7,8-dihydrobiopterin [generic compartment 1]. Genes: Spr. EC 1.1.1.153
- sepiapterin reductase (L-erythro-7,8-dihydrobiopterin forming): (6R)-L-erythro-5,6,7,8-tetrahydrobiopterin + 2 NADP(+) <=> 2 NADPH + 2 H(+) + 6-pyruvoyl-5,6,7,8-tetrahydropterin [generic compartment 1]. Genes: Spr. EC 1.1.1.153
- 4-oxoproline reductase: NADH + H(+) + 4-oxo-L-proline <=> NAD(+) + cis-4-hydroxy-L-proline [generic compartment 1]. Genes: Bdh2. EC 1.1.1.104
- 17beta-estradiol 17-dehydrogenase: 5alpha-androstane-3alpha,17beta-diol + NADP(+) <=> androsterone + NADPH + H(+) [generic compartment 1]. Genes: Hsd17b3. EC 1.1.1.62, 1.1.1.64
- 3alpha-(17beta)-hydroxysteroid dehydrogenase (NAD(+)): androst-4-ene-3,17-dione + NADH + H(+) <=> testosterone + NAD(+) [generic compartment 1]. Genes: Hsd17b6 or Hsd17b2 or Hsd17b8 or Hsd17b10. EC 1.1.1.239, 1.1.1.62
- testosterone 17beta-dehydrogenase (NADP(+)): androst-4-ene-3,17-dione + NADPH + H(+) <=> testosterone + NADP(+) [generic compartment 1]. Genes: Hsd17b3. EC 1.1.1.64
- 17beta-estradiol 17-dehydrogenase: NADH + estrone + H(+) <=> NAD(+) + 17beta-estradiol [generic compartment 1]. Genes: Hsd17b6 or Hsd17b13 or Hsd17b11 or Hsd17b12 or Hsd17b1 or Hsd17b2 or Hsd17b8 or Hsd17b10. EC 1.1.1.62, 1.1.1.239
- D-xylulose reductase: NADH + keto-D-fructose + H(+) <=> D-sorbitol + NAD(+) [generic compartment 1]. Genes: Sord. EC 1.1.1.9, 1.1.1.14
- D-xylulose reductase: NADH + D-xylulose + H(+) <=> NAD(+) + xylitol [generic compartment 1]. Genes: Sord. EC 1.1.1.9, 1.1.1.14
- 17beta-estradiol 17-dehydrogenase: progesterone + NADH + H(+) <=> NAD(+) + (20S)-hydroxypregn-4-en-3-one [generic compartment 1]. Genes: Hsd17b2. EC 1.1.1.62
- 3beta-hydroxy-Delta(5)-steroid dehydrogenase: NADH + a 3-oxo-Delta(5)-steroid <=> NAD(+) + a 3beta-hydroxy-Delta(5)-steroid [generic compartment 1]. Genes: Hsd3b1 or Hsd3b3 or Hsd3b2. EC 1.1.1.145
- 7beta-hydroxysteroid dehydrogenase (NADP(+)): NADP(+) + a 7beta-hydroxysteroid <=> NADPH + a 7-oxosteroid [generic compartment 1]. Genes: Hsd11b1. EC 1.1.1.201
- L-xylulose reductase: NADP(+) + xylitol <=> L-xylulose + NADPH + H(+) [generic compartment 1]. Genes: Dcxr. EC 1.1.1.10
- 3alpha(or 20beta)-hydroxysteroid dehydrogenase: NADH + 17beta-hydroxy-5alpha-androstan-3-one + H(+) <=> 5alpha-androstane-3alpha,17beta-diol + NAD(+) [generic compartment 1]. Genes: Hsd17b6 or Dhrs9 or Rdh16 or Hsd17b10. EC 1.1.1.53, 1.1.1.105, 1.1.1.239
- UDP-glucose 6-dehydrogenase: UDP-alpha-D-glucuronate + 2 NADH + 3 H(+) <=> UDP-alpha-D-glucose + 2 NAD(+) + H2O [generic compartment 1]. Genes: Ugdh. EC 1.1.1.22
- 3beta-hydroxysteroid-4alpha-carboxylate 3-dehydrogenase (decarboxylating): NADH + 3-dehydro-4alpha-methylzymosterol + CO2 <=> NAD(+) + 4beta-methylzymosterol-4alpha-carboxylate [generic compartment 1]. Genes: Nsdhl. EC 1.1.1.170
- 3beta-hydroxysteroid-4alpha-carboxylate 3-dehydrogenase (decarboxylating): NADH + a 3-oxosteroid + CO2 <=> a 3beta-hydroxysteroid-4alpha-carboxylate + NAD(+) [generic compartment 1]. Genes: Nsdhl. EC 1.1.1.170
- alcohol dehydrogenase (NADP(+)): D-glucurono-3,6-lactone + NADPH + H(+) <=> L-gulono-1,4-lactone + NADP(+) [generic compartment 1]. Genes: Akr1a1. EC 1.1.1.2, 1.1.1.20
- 3-hydroxyacyl-CoA dehydrogenase: 3-oxodecanoyl-CoA + NADH + H(+) <=> (3S)-hydroxydecanoyl-CoA + NAD(+) [generic compartment 1]. Genes: Hadha or Ehhadh or Hadh. EC 1.1.1.35, 1.1.1.211
- 3-oxooctadecanoyl-CoA + NADPH + H(+) <=> (3R)-hydroxyoctadecanoyl-CoA + NADP(+) [generic compartment 1]. Genes: Hsd17b12. EC 1.1.1.-
- 3-hydroxyacyl-CoA dehydrogenase: 3alpha,7alpha,12alpha-trihydroxy-24-oxo-5beta-cholestan-26-oyl-CoA + NADH + H(+) <=> (24R,25R)-3alpha,7alpha,12alpha,24-tetrahydroxy-5beta-cholestan-26-oyl-CoA + NAD(+) [generic compartment 1]. Genes: Hsd17b4. EC 1.1.1.35
- cholest-5-ene-3beta,7alpha-diol 3beta-dehydrogenase: NADH + (24S)-7alpha,24-dihydroxycholest-4-en-3-one + H(+) <=> (24S)-7alpha-dihydroxycholesterol + NAD(+) [generic compartment 1]. Genes: Hsd3b7. EC 1.1.1.181
- 17beta-estradiol 17-dehydrogenase: NADP(+) + 17beta-estradiol <=> estrone + NADPH + H(+) [generic compartment 1]. Genes: Hsd17b7 or Hsd17b6 or Hsd17b3 or Hsd17b11 or Hsd17b12 or Hsd17b1. EC 1.1.1.62
- 3(or 17)alpha-hydroxysteroid dehydrogenase: NADH + 5alpha-pregnane-3,20-dione + H(+) <=> NAD(+) + 3alpha-hydroxy-5alpha-pregnan-20-one [generic compartment 1]. Genes: Hsd17b6 or Dhrs9 or Hsd17b10. EC 1.1.1.209
- 5alpha-androstane-3alpha,17beta-diol + NADP(+) <=> 17beta-hydroxy-5alpha-androstan-3-one + NADPH + H(+) [generic compartment 1]. Genes: Hsd17b7. EC 1.1.1.209, 1.1.1.357, 1.3.1.20
- glucose-6-phosphate dehydrogenase (NADP(+)): 6-phospho-D-glucono-1,5-lactone + NADPH + H(+) <=> D-glucose 6-phosphate + NADP(+) [generic compartment 1]. Genes: G6pd. EC 1.1.1.49
- L-gulonolactone oxidase: L-gulono-1,4-lactone + O2 <=> L-ascorbate + H(+) + H2O2 [generic compartment 1]. Genes: Gulo. EC 1.1.3.8
- 3-hydroxybutyrate dehydrogenase: NADH + H(+) + acetoacetate <=> (R)-3-hydroxybutanoate + NAD(+) [generic compartment 1]. Genes: Bdh1 or Bdh2. EC 1.1.1.30
- glycerol-3-phosphate dehydrogenase (NAD(+)): NADH + H(+) + dihydroxyacetone phosphate <=> NAD(+) + sn-glycerol 3-phosphate [generic compartment 1]. Genes: Gpd1. EC 1.1.1.8
- (S)-malate dehydrogenase (NAD(+), oxaloacetate-forming): NADH + 3-(4-hydroxyphenyl)pyruvate + H(+) <=> NAD(+) + (2R)-2-hydroxy-3-(4-hydroxyphenyl)propanoate [generic compartment 1]. Genes: Mdh1. EC 1.1.1.37
- 3beta-hydroxysteroid-4alpha-carboxylate 3-dehydrogenase (decarboxylating): NADP(+) + 4beta-methylzymosterol-4alpha-carboxylate <=> NADPH + 3-dehydro-4alpha-methylzymosterol + CO2 [generic compartment 1]. Genes: Nsdhl. EC 1.1.1.170
- NADP(+) + hydroxyacetone <=> NADPH + H(+) + methylglyoxal [generic compartment 1]. Genes: Akr1a1 or Kcnab2. EC 1.1.1.2
